Purine salvage in Brachyspira intermedia PWSA

Genome GCF_000223215.1 (Spirochaetota); 4 of 5 orthologous groups present.

- DeoD, Purine-nucleoside phosphorylase (COG0813; EC 2.4.2.1): BINT_RS06135 (WP_014487684.1, 232 aa)
  (1) a purine D-ribonucleoside + phosphate = a purine nucleobase + alpha-D-ribose 1-phosphate. (2) a purine 2'-deoxy-D-ribonucleoside + phosphate = a purine nucleobase + 2-deoxy-alpha-D-ribose 1-phosphate
- Apt, Adenine/guanine phosphoribosyltransferases (COG0503; EC 2.4.2.7): BINT_RS13020 (WP_014489034.1, 170 aa)
  AMP + diphosphate = 5-phospho-alpha-D-ribose 1-diphosphate + adenine
- HptA, Hypoxanthine-guanine phosphoribosyltransferase (COG0634; EC 2.4.2.8): BINT_RS13730 (WP_014489169.1, 176 aa)
  IMP + diphosphate = hypoxanthine + 5-phospho-alpha-D-ribose 1-diphosphate
- Hpt1, Hypoxanthine phosphoribosyltransferase (COG2236; EC  2.4.2.8;EC 2.4.2.22): BINT_RS09280 (WP_014488315.1, 132 aa)
  IMP + diphosphate = hypoxanthine + 5-phospho-alpha-D-ribose 1-diphosphate; XMP + diphosphate = xanthine + 5-phospho-alpha-D-ribose 1-diphosphate
Not found in this genome: XapA (COG0005)
